Organism: Parvimonas micra. Proteins placed by automatic annotation (unreviewed entries).

Sub-pathway: D-glyceraldehyde 3-phosphate and acetaldehyde from 2-deoxy-alpha-D-ribose 1-phosphate
Step 2 of 2: deoxyribose-phosphate aldolase (EC 4.1.2.4). Genes: deoC (NW74_05950, A0A0B4S2Z8)
  2-deoxy-D-ribose 5-phosphate = D-glyceraldehyde 3-phosphate + acetaldehyde [RHEA:12821]

Pathway: 2-deoxy-D-ribose 1-phosphate degradation (carbohydrate degradation) in Parvimonas micra.
